Nucleotide interconversion in Exiguobacterium undae ERR2221363
Subsystem of AGORA2 Exiguobacterium undae ERR2221363, a genome-scale metabolic model of Exiguobacterium undae ERR2221363, version 2.01. It holds 57 reactions and 28 genes.

1. 2,3-Cyclic UMP 3-nucleotidohydrolase, EC 3.1.4.16
   2,3-cyclic UMP(1-) + H2O -> 3-UMP(2-) + H+  (cytosol)
   Genes: ERR2221363.contigs.RAST.CDS.1011
   MetaNetX MNXR34

2. 2,3-Cyclic CMP 3-nucleotidohydrolase, EC 3.1.4.16
   2,3-Cyclic CMP + H2O -> 3-cmp + H+  (cytosol)
   Genes: ERR2221363.contigs.RAST.CDS.1011
   MetaNetX MNXR35

3. 2,3-Cyclic AMP 3-nucleotidohydrolase, EC 3.1.4.16
   2,3-Cyclic AMP + H2O -> 3-AMP(2-) + H+  (cytosol)
   Genes: ERR2221363.contigs.RAST.CDS.1011
   MetaNetX MNXR36

4. 2,3-Cyclic GMP 3-nucleotidohydrolase, EC 3.1.4.16
   2,3-Cyclic GMP + H2O -> 3-GMP + H+  (cytosol)
   Genes: ERR2221363.contigs.RAST.CDS.1011
   MetaNetX MNXR37

5. Adenylate Kinase, EC 2.7.4.3
   AMP + ATP <-> 2 ADP  (cytosol)
   Genes: ERR2221363.contigs.RAST.CDS.493
   Rhea 12976; KEGG R00127; MetaNetX MNXR95450

6. adenylate kinase (Inorganic triphosphate), EC 2.7.4.3
   AMP + triphosphate(5-) <-> ADP + Diphosphate  (cytosol)
   Genes: ERR2221363.contigs.RAST.CDS.493
   MetaNetX MNXR480

7. Adenylate Cyclase, EC 4.6.1.1
   ATP -> 3,5-cyclic AMP(1-) + Diphosphate  (cytosol)
   Genes: (ERR2221363.contigs.RAST.CDS.2821 or ERR2221363.contigs.RAST.CDS.2423) or (ERR2221363.contigs.RAST.CDS.2821 or ERR2221363.contigs.RAST.CDS.2423)
   Rhea 15392; KEGG R00089; MetaNetX MNXR95444

8. ADPribose Diphosphatase, EC 3.6.1.13
   ADPribose + H2O -> AMP + 2 H+ + alpha-D-Ribose 5-phosphate  (cytosol)
   Genes: ERR2221363.contigs.RAST.CDS.1806
   MetaNetX MNXR95480

9. 3, 5-Bisphosphate Nucleotidase, EC 3.1.3.7, 3.1.3.97
   H2O + adenosine 3,5-bismonophosphate(4-) -> AMP + phosphate  (cytosol)
   Rhea 10043; KEGG R00188; MetaNetX MNXR96321

10. ATPcytidine 5-Phosphotransferase, EC 2.7.1.213, 2.7.1.48
   ATP + Cytidine -> ADP + CMP + H+  (cytosol)
   Genes: ERR2221363.contigs.RAST.CDS.2798
   Rhea 24677; KEGG R00513; MetaNetX MNXR97041

11. cytidine kinase (GTP), EC 2.7.1.213, 2.7.1.48
   Cytidine + GTP -> CMP + GDP + H+  (cytosol)
   Genes: ERR2221363.contigs.RAST.CDS.2798
   Rhea 28165; KEGG R00517; MetaNetX MNXR97042

12. Cytidylate Kinase (CMP), EC 2.7.4.14, 2.7.4.25
   ATP + CMP <-> ADP + CDP  (cytosol)
   Genes: ERR2221363.contigs.RAST.CDS.3058
   Rhea 11603; KEGG R00512; MetaNetX MNXR97047

13. Nucleoside-Diphosphate Kinase (ATP:CDP), EC 2.7.4.6
   ATP + CDP <-> ADP + CTP  (cytosol)
   Genes: ERR2221363.contigs.RAST.CDS.3069
   Rhea 25240; KEGG R00570; MetaNetX MNXR101936

14. ribonucleoside-triphosphate reductase (CTP), EC 1.17.4.2
   CTP + Reduced thioredoxin -> dCTP + H2O + Oxidized thioredoxin  (cytosol)
   Genes: ERR2221363.contigs.RAST.CDS.1860
   KEGG R02022; MetaNetX MNXR104076

15. Nucleoside-Diphosphate Kinase (ATP:dCDP), EC 2.7.4.6
   ATP + dCDP <-> ADP + dCTP  (cytosol)
   Genes: ERR2221363.contigs.RAST.CDS.3069
   Rhea 27681; KEGG R02326; MetaNetX MNXR101939

16. Ribonucleoside-Diphosphate Reductase (CDP), EC 1.17.4.1
   CDP + Reduced thioredoxin -> dCDP + H2O + Oxidized thioredoxin  (cytosol)
   Genes: ERR2221363.contigs.RAST.CDS.2579 or ERR2221363.contigs.RAST.CDS.2577
   KEGG R02024; MetaNetX MNXR104064

17. Cytidylate Kinase (dCMP), EC 2.7.4.13, 2.7.4.14, 2.7.4.25
   ATP + dCMP <-> ADP + dCDP  (cytosol)
   Genes: ERR2221363.contigs.RAST.CDS.3058
   Rhea 25097; KEGG R01665; MetaNetX MNXR97053

18. Deoxyuridine Kinase (ATP:Deoxyuridine), EC 2.7.1.145, 2.7.1.21
   ATP + Deoxyuridine -> ADP + dUMP + H+  (cytosol)
   Genes: ERR2221363.contigs.RAST.CDS.1357
   Rhea 28209; KEGG R02099; MetaNetX MNXR97817

19. Thymidylate Synthase, EC 2.1.1.45
   dUMP + 5,10-Methylenetetrahydrofolate -> 7,8-Dihydrofolate + dTMP  (cytosol)
   Genes: ERR2221363.contigs.RAST.CDS.3125
   KEGG R02101; MetaNetX MNXR104889

20. DTMP Kinase, EC 2.7.4.12, 2.7.4.13, 2.7.4.9
   ATP + dTMP -> ADP + dTDP  (cytosol)
   Genes: ERR2221363.contigs.RAST.CDS.215
   Rhea 13520; KEGG R02094; MetaNetX MNXR97804

21. Nucleoside-Diphosphate Kinase (ATP:dTDP), EC 2.7.4.6
   ATP + dTDP <-> ADP + dTTP  (cytosol)
   Genes: ERR2221363.contigs.RAST.CDS.3069
   Rhea 27685; KEGG R02093; MetaNetX MNXR101937

22. Deoxyuridine Phosphorylase, EC 2.4.2.1, 2.4.2.2, 2.4.2.3, 2.4.2.4
   Deoxyuridine + phosphate <-> 2-Deoxy-D-ribose 1-phosphate + uracil  (cytosol)
   Genes: (ERR2221363.contigs.RAST.CDS.235 or ERR2221363.contigs.RAST.CDS.1810) or ERR2221363.contigs.RAST.CDS.1811
   Rhea 22827; KEGG R02484; MetaNetX MNXR97818

23. Nucleoside-Diphosphate Kinase (ATP:GDP), EC 2.7.4.6
   ATP + GDP <-> ADP + GTP  (cytosol)
   Genes: ERR2221363.contigs.RAST.CDS.3069
   Rhea 27689; KEGG R00330; MetaNetX MNXR96119

24. Nucleoside-Diphosphate Kinase (ATP:UDP), EC 2.7.4.6
   ATP + UDP <-> ADP + UTP  (cytosol)
   Genes: ERR2221363.contigs.RAST.CDS.3069
   Rhea 25101; KEGG R00156; MetaNetX MNXR101935

25. CTP Synthase (NH3), EC 6.3.4.2
   ATP + Ammonium + UTP -> ADP + CTP + 2 H+ + phosphate  (cytosol)
   Genes: ERR2221363.contigs.RAST.CDS.1369
   Rhea 16600; KEGG R00571; MetaNetX MNXR96944

26. UTPcytidine 5-phosphotransferase, EC 2.7.1.48
   Cytidine + UTP -> CMP + H+ + UDP  (cytosol)
   Genes: ERR2221363.contigs.RAST.CDS.2798
   MetaNetX MNXR73672

27. ribonucleoside-triphosphate reductase (UTP), EC 1.17.4.2
   Reduced thioredoxin + UTP -> dUTP + H2O + Oxidized thioredoxin  (cytosol)
   Genes: ERR2221363.contigs.RAST.CDS.1860
   KEGG R02023; MetaNetX MNXR104079

28. Nucleoside-Diphosphate Kinase (ATP:dUDP), EC 2.7.4.6
   ATP + dUDP <-> ADP + dUTP  (cytosol)
   Genes: ERR2221363.contigs.RAST.CDS.3069
   Rhea 28585; KEGG R02331; MetaNetX MNXR101938

29. 5-Nucleotidase (AMP), EC 3.1.3.5
   AMP + H2O -> Adenosine + phosphate  (cytosol)
   Genes: ERR2221363.contigs.RAST.CDS.1232
   Rhea 29378; KEGG R00183; MetaNetX MNXR102037

30. Purine-Nucleoside Phosphorylase (Adenosine), EC 2.4.2.1
   Adenosine + phosphate <-> Adenine + alpha-D-Ribose 1-phosphate  (cytosol)
   Genes: ERR2221363.contigs.RAST.CDS.235 or ERR2221363.contigs.RAST.CDS.1810
   Rhea 27645; KEGG R01561; MetaNetX MNXR103343

31. adenine deaminase, EC 3.5.4.2
   Adenine + H2O + H+ -> Hypoxanthine + Ammonium  (cytosol)
   Genes: ERR2221363.contigs.RAST.CDS.2438 or ERR2221363.contigs.RAST.CDS.2399
   Rhea 23691; KEGG R01244; MetaNetX MNXR95443

32. Purine-Nucleoside Phosphorylase (Xanthosine), EC 2.4.2.-, 2.4.2.1
   phosphate + xanthosine <-> alpha-D-Ribose 1-phosphate + Xanthine  (cytosol)
   Genes: ERR2221363.contigs.RAST.CDS.235 or ERR2221363.contigs.RAST.CDS.1810
   Rhea 27641; KEGG R02297; MetaNetX MNXR103349

33. Ribonucleoside-Diphosphate Reductase (ADP), EC 1.17.4.1
   ADP + Reduced thioredoxin -> dADP + H2O + Oxidized thioredoxin  (cytosol)
   Genes: ERR2221363.contigs.RAST.CDS.2579 or ERR2221363.contigs.RAST.CDS.2577
   KEGG R02017; MetaNetX MNXR104060

34. guanylate kinase (GMPdATP), EC 2.7.4.8
   dATP + GMP <-> dADP + GDP  (cytosol)
   Genes: ERR2221363.contigs.RAST.CDS.2935 or ERR2221363.contigs.RAST.CDS.925
   MetaNetX MNXR69139

35. Nucleoside-Diphosphate Kinase (ATP:dADP), EC 2.7.4.6
   ATP + dADP <-> ADP + dATP  (cytosol)
   Genes: ERR2221363.contigs.RAST.CDS.3069
   Rhea 27677; KEGG R01137; MetaNetX MNXR101940

36. ATP:AMP Phosphotransferase Ec:2.7.4.11
   ATP + dAMP(2-) <-> ADP + dADP  (cytosol)
   Genes: ERR2221363.contigs.RAST.CDS.493
   MetaNetX MNXR68634

37. Ribonucleoside-Diphosphate Reductase (GDP), EC 1.17.4.1
   GDP + Reduced thioredoxin -> dGDP + H2O + Oxidized thioredoxin  (cytosol)
   Genes: ERR2221363.contigs.RAST.CDS.2579 or ERR2221363.contigs.RAST.CDS.2577
   KEGG R02019; MetaNetX MNXR104062

38. Deoxyguanylate Kinase (dGMP:ATP), EC 2.7.4.12, 2.7.4.13, 2.7.4.8
   ATP + dGMP <-> ADP + dGDP  (cytosol)
   Genes: ERR2221363.contigs.RAST.CDS.2935 or ERR2221363.contigs.RAST.CDS.925
   Rhea 12700; KEGG R02090; MetaNetX MNXR97320

39. Nucleoside-Diphosphate Kinase (ATP:dGDP), EC 2.7.4.6
   ATP + dGDP <-> ADP + dGTP  (cytosol)
   Genes: ERR2221363.contigs.RAST.CDS.3069
   Rhea 27693; KEGG R01857; MetaNetX MNXR96118

40. Ribonucleoside-Diphosphate Reductase (UDP), EC 1.17.4.1
   Reduced thioredoxin + UDP -> dUDP + H2O + Oxidized thioredoxin  (cytosol)
   Genes: ERR2221363.contigs.RAST.CDS.2579 or ERR2221363.contigs.RAST.CDS.2577
   KEGG R02018; MetaNetX MNXR104066

41. ribonucleoside-triphosphate reductase (ATP), EC 1.17.4.2
   ATP + Reduced thioredoxin -> dATP + H2O + Oxidized thioredoxin  (cytosol)
   Genes: ERR2221363.contigs.RAST.CDS.1860
   KEGG R02014; MetaNetX MNXR104070

42. ribonucleoside-triphosphate reductase (GTP), EC 1.17.4.2
   GTP + Reduced thioredoxin -> dGTP + H2O + Oxidized thioredoxin  (cytosol)
   Genes: ERR2221363.contigs.RAST.CDS.1860
   KEGG R02020; MetaNetX MNXR104073

43. Thymidine Kinase (ATP:Thymidine), EC 2.7.1.145, 2.7.1.21
   ATP + Thymidine -> ADP + dTMP + H+  (cytosol)
   Genes: ERR2221363.contigs.RAST.CDS.1357
   KEGG R01567; MetaNetX MNXR104885

44. uridylate kinase (UMP), EC 2.7.4.22
   ATP + UMP -> ADP + UDP  (cytosol)

45. Adenylosuccinate Synthase, EC 6.3.4.4
   L-aspartate + GTP + IMP -> N6-(1,2-Dicarboxyethyl)-AMP + GDP + 2 H+ + phosphate  (cytosol)
   Genes: ERR2221363.contigs.RAST.CDS.422
   Rhea 15756; KEGG R01135; MetaNetX MNXR95495

46. ITPcytidine 5-phosphotransferase, EC 2.7.4.14
   Cytidine + ITP(3-) -> CMP + H+ + IDP(3-)  (cytosol)
   Genes: ERR2221363.contigs.RAST.CDS.3058
   MetaNetX MNXR73711

47. Nucleoside-Diphosphate Kinase (ATP:IDP), EC 2.7.4.6
   ATP + IDP(3-) <-> ADP + ITP(3-)  (cytosol)
   Genes: ERR2221363.contigs.RAST.CDS.3069
   Rhea 30350; KEGG R00722; MetaNetX MNXR101941

48. Deoxyadenosine Kinase, EC 2.7.1.145, 2.7.1.74, 2.7.1.76
   ATP + 2-deoxyadenosine -> ADP + dAMP(2-) + H+  (cytosol)
   Genes: (ERR2221363.contigs.RAST.CDS.47 or ERR2221363.contigs.RAST.CDS.48) and (ERR2221363.contigs.RAST.CDS.48 or ERR2221363.contigs.RAST.CDS.47)
   Rhea 23455; KEGG R02089; MetaNetX MNXR97079

49. 5-Nucleotidase (dAMP), EC 3.1.3.5, 3.1.3.89
   dAMP(2-) + H2O -> 2-deoxyadenosine + phosphate  (cytosol)
   Genes: ERR2221363.contigs.RAST.CDS.1232
   Rhea 29374; KEGG R02088; MetaNetX MNXR102036

50. Guanylate Kinase (GMP:ATP), EC 2.7.4.8
   ATP + GMP <-> ADP + GDP  (cytosol)
   Genes: ERR2221363.contigs.RAST.CDS.2935 or ERR2221363.contigs.RAST.CDS.925
   Rhea 20783; KEGG R00332; MetaNetX MNXR100144

51. GMP Reductase, EC 1.7.1.7
   GMP + 2 H+ + NADPH -> IMP + NADP+ + Ammonium  (cytosol)
   Genes: ERR2221363.contigs.RAST.CDS.31
   Rhea 17188; KEGG R01134; MetaNetX MNXR100382

52. IMP Dehydrogenase, EC 1.1.1.205
   H2O + IMP + NAD+ -> H+ + NADH + Xanthosine 5-phosphate  (cytosol)
   Genes: ERR2221363.contigs.RAST.CDS.55
   Rhea 11711; KEGG R01130; MetaNetX MNXR100830

53. GMP Synthase, EC 6.3.5.2
   ATP + L-glutamine + H2O + Xanthosine 5-phosphate -> AMP + L-glutamate + GMP + 2 H+ + Diphosphate  (cytosol)
   Rhea 11683; KEGG R01231; MetaNetX MNXR100384

54. 5-Nucleotidase (GMP), EC 3.1.3.5
   GMP + H2O -> Guanosine + phosphate  (cytosol)
   Genes: ERR2221363.contigs.RAST.CDS.1232
   Rhea 27717; KEGG R01227; MetaNetX MNXR100381

55. 5-Nucleotidase (XMP), EC 3.1.3.5
   H2O + Xanthosine 5-phosphate -> phosphate + xanthosine  (cytosol)
   Genes: ERR2221363.contigs.RAST.CDS.1232
   Rhea 28533; KEGG R02719; MetaNetX MNXR102029

56. 5-Nucleotidase (dGMP), EC 3.1.3.5, 3.1.3.89
   dGMP + H2O -> Deoxyguanosine + phosphate  (cytosol)
   Genes: ERR2221363.contigs.RAST.CDS.1232
   Rhea 29382; KEGG R01968; MetaNetX MNXR102038

57. ATP:Deoxyguanosine 5-Phosphotransferase, EC 2.7.1.113
   ATP + Deoxyguanosine -> ADP + dGMP + H+  (cytosol)
   Genes: (ERR2221363.contigs.RAST.CDS.48 or ERR2221363.contigs.RAST.CDS.47) and (ERR2221363.contigs.RAST.CDS.48 or ERR2221363.contigs.RAST.CDS.47)
   MetaNetX MNXR1527

Genes: ERR2221363.contigs.RAST.CDS.1011, ERR2221363.contigs.RAST.CDS.2438, ERR2221363.contigs.RAST.CDS.2399, ERR2221363.contigs.RAST.CDS.493, ERR2221363.contigs.RAST.CDS.2821, ERR2221363.contigs.RAST.CDS.2423, ERR2221363.contigs.RAST.CDS.1806, ERR2221363.contigs.RAST.CDS.422, ERR2221363.contigs.RAST.CDS.1369, ERR2221363.contigs.RAST.CDS.2798, ERR2221363.contigs.RAST.CDS.3058, ERR2221363.contigs.RAST.CDS.47, ERR2221363.contigs.RAST.CDS.48, ERR2221363.contigs.RAST.CDS.2935, ERR2221363.contigs.RAST.CDS.925, ERR2221363.contigs.RAST.CDS.215, ERR2221363.contigs.RAST.CDS.1357, ERR2221363.contigs.RAST.CDS.235, ERR2221363.contigs.RAST.CDS.1810, ERR2221363.contigs.RAST.CDS.1811, ERR2221363.contigs.RAST.CDS.31, ERR2221363.contigs.RAST.CDS.55, ERR2221363.contigs.RAST.CDS.3069, ERR2221363.contigs.RAST.CDS.1232, ERR2221363.contigs.RAST.CDS.2579, ERR2221363.contigs.RAST.CDS.2577, ERR2221363.contigs.RAST.CDS.1860, ERR2221363.contigs.RAST.CDS.3125